Organism: Candidatus Kinetoplastidibacterium crithidiae TCC036E. Proteins placed by automatic annotation (unreviewed entries).

Other members. Genes: efp (CDEE_0403, M1LW31)

Pathway: polypeptide chain elongation (protein biosynthesis) in Candidatus Kinetoplastidibacterium crithidiae TCC036E.
